GMP biosynthesis in Tenderia electrophaga (SeqCode)

Class: Purine metabolism. Proteins placed by automatic annotation (unreviewed entries).

Sub-pathway: GMP from XMP (L-Gln route)
Step 1 of 1: GMP synthase (glutamine-hydrolyzing) (EC 6.3.5.2). Genes: guaA (Tel_10930, A0A0S2TEQ4)
  XMP + L-glutamine + ATP + H2O = GMP + L-glutamate + AMP + diphosphate + 2 H(+) [RHEA:11680]
